Pathway: Lysine biosynthesis - Paenisporosarcina antarctica
KEGG pathway panc00300
Organism: Paenisporosarcina antarctica (Prokaryotes > Bacteria > Bacilli > Paenisporosarcina)
The steps and any description are KEGG's general ones. This genome's genes are matched to them by orthology.
Class: Metabolism > Amino acid metabolism

Lysine biosynthesis, acetyl-DAP pathway, aspartate => lysine (module M00525, complete in this genome)
1) L-Aspartate => 4-Phospho-L-aspartate. ATP + L-Aspartate <=> ADP + 4-Phospho-L-aspartate (R00480, EC 2.7.2.4). Catalysed by aspartate kinase: E2636_06135, E2636_10645, E2636_15065.
2) 4-Phospho-L-aspartate => L-Aspartate 4-semialdehyde. L-Aspartate 4-semialdehyde + Orthophosphate + NADP+ <=> 4-Phospho-L-aspartate + NADPH + H+ (R02291, EC 1.2.1.11). Catalysed by aspartate-semialdehyde dehydrogenase: E2636_09985.
3) L-Aspartate 4-semialdehyde => (2S,4S)-4-Hydroxy-2,3,4,5-tetrahydrodipicolinate. L-Aspartate 4-semialdehyde + Pyruvate <=> (2S,4S)-4-Hydroxy-2,3,4,5-tetrahydrodipicolinate + H2O (R10147, EC 4.3.3.7). Catalysed by 4-hydroxy-tetrahydrodipicolinate synthase: dapA (E2636_09980), dapA (E2636_16965), hpaI (E2636_17250), E2636_18730.
4) (2S,4S)-4-Hydroxy-2,3,4,5-tetrahydrodipicolinate => 2,3,4,5-Tetrahydrodipicolinate. 2,3,4,5-Tetrahydrodipicolinate + NAD+ + H2O <=> (2S,4S)-4-Hydroxy-2,3,4,5-tetrahydrodipicolinate + NADH + H+ (R04198, EC 1.17.1.8). Catalysed by 4-hydroxy-tetrahydrodipicolinate reductase: E2636_09340. Alternatively: 2,3,4,5-Tetrahydrodipicolinate + NADP+ + H2O <=> (2S,4S)-4-Hydroxy-2,3,4,5-tetrahydrodipicolinate + NADPH + H+ (R04199, EC 1.17.1.8). Catalysed by 4-hydroxy-tetrahydrodipicolinate reductase: E2636_09340.
5) 2,3,4,5-Tetrahydrodipicolinate => N-Acetyl-L-2-amino-6-oxopimelate. 2,3,4,5-Tetrahydrodipicolinate + Acetyl-CoA + H2O <=> N-Acetyl-L-2-amino-6-oxopimelate + CoA (R04364, EC 2.3.1.89). Catalysed by tetrahydrodipicolinate N-acetyltransferase: dapD (E2636_10900).
6) N-Acetyl-L-2-amino-6-oxopimelate => N6-Acetyl-LL-2,6-diaminoheptanedioate. N6-Acetyl-LL-2,6-diaminoheptanedioate + 2-Oxoglutarate <=> N-Acetyl-L-2-amino-6-oxopimelate + L-Glutamate (R04467, EC 2.6.1.-). Catalysed by aminotransferase: E2636_11740.
7) N6-Acetyl-LL-2,6-diaminoheptanedioate <=> LL-2,6-Diaminoheptanedioate. N6-Acetyl-LL-2,6-diaminoheptanedioate + H2O <=> Acetate + LL-2,6-Diaminoheptanedioate (R02733, EC 3.5.1.47). Catalysed by N-acetyldiaminopimelate deacetylase: E2636_10895.
8) LL-2,6-Diaminoheptanedioate <=> meso-2,6-Diaminoheptanedioate (R02735, EC 5.1.1.7). Catalysed by diaminopimelate epimerase: dapF (E2636_08500).
9) meso-2,6-Diaminoheptanedioate => L-Lysine. meso-2,6-Diaminoheptanedioate <=> L-Lysine + CO2 (R00451, EC 4.1.1.20). Catalysed by diaminopimelate decarboxylase: lysA (E2636_09635).

Lysine biosynthesis, succinyl-DAP pathway, aspartate => lysine (module M00016, partly present)
1) L-Aspartate => 4-Phospho-L-aspartate. Reaction R00480 (E2636_06135, E2636_10645, E2636_15065), as in step 1 of module M00525.
2) 4-Phospho-L-aspartate => L-Aspartate 4-semialdehyde. Reaction R02291 (E2636_09985), as in step 2 of module M00525.
3) L-Aspartate 4-semialdehyde => (2S,4S)-4-Hydroxy-2,3,4,5-tetrahydrodipicolinate. Reaction R10147 (dapA, hpaI, E2636_18730), as in step 3 of module M00525.
4) (2S,4S)-4-Hydroxy-2,3,4,5-tetrahydrodipicolinate => 2,3,4,5-Tetrahydrodipicolinate. Reaction R04198 (E2636_09340), as in step 4 of module M00525. Alternatively: Reaction R04199 (E2636_09340), as in step 4 of module M00525.
5) 2,3,4,5-Tetrahydrodipicolinate => N-Succinyl-2-L-amino-6-oxoheptanedioate. Reaction R04365. No gene is listed for this step.
6) N-Succinyl-2-L-amino-6-oxoheptanedioate <=> N-Succinyl-LL-2,6-diaminoheptanedioate. N-Succinyl-LL-2,6-diaminoheptanedioate + 2-Oxoglutarate <=> N-Succinyl-2-L-amino-6-oxoheptanedioate + L-Glutamate (R04475, EC 2.6.1.17). Catalysed by acetylornithine/N-succinyldiaminopimelate aminotransferase: E2636_03395.
7) N-Succinyl-LL-2,6-diaminoheptanedioate => LL-2,6-Diaminoheptanedioate. N-Succinyl-LL-2,6-diaminoheptanedioate + H2O <=> Succinate + LL-2,6-Diaminoheptanedioate (R02734, EC 3.5.1.18). Catalysed by succinyl-diaminopimelate desuccinylase: E2636_03875, pepV (E2636_05590).
8) LL-2,6-Diaminoheptanedioate <=> meso-2,6-Diaminoheptanedioate. Reaction R02735 (dapF), as in step 8 of module M00525.
9) meso-2,6-Diaminoheptanedioate => L-Lysine. Reaction R00451 (lysA), as in step 9 of module M00525.

Further reactions
* 2-Oxoadipate <=> L-2-Aminoadipate. L-2-Aminoadipate + 2-Oxoglutarate <=> 2-Oxoadipate + L-Glutamate (R01939, EC 2.6.1.39). Catalysed by 2-aminoadipate transaminase: E2636_02835.
* meso-2,6-Diaminoheptanedioate => UDP-N-acetylmuramoyl-L-alanyl-gamma-D-glutamyl-meso-2,6-diaminopimelate. ATP + UDP-N-acetylmuramoyl-L-alanyl-D-glutamate + meso-2,6-Diaminoheptanedioate <=> ADP + Orthophosphate + UDP-N-acetylmuramoyl-L-alanyl-gamma-D-glutamyl-meso-2,6-diaminopimelate (R02788, EC 6.3.2.13). Catalysed by UDP-N-acetylmuramoyl-L-alanyl-D-glutamate--2,6-diaminopimelate ligase: E2636_10640, E2636_11790.
* UDP-N-acetylmuramoyl-L-alanyl-gamma-D-glutamyl-meso-2,6-diaminopimelate => UDP-N-acetylmuramoyl-L-alanyl-D-glutamyl-6-carboxy-L-lysyl-D-alanyl-D-alanine. ATP + UDP-N-acetylmuramoyl-L-alanyl-gamma-D-glutamyl-meso-2,6-diaminopimelate + D-Alanyl-D-alanine <=> ADP + Orthophosphate + UDP-N-acetylmuramoyl-L-alanyl-D-glutamyl-6-carboxy-L-lysyl-D-alanyl-D-alanine (R04617, EC 6.3.2.10). Catalysed by UDP-N-acetylmuramoyl-tripeptide--D-alanyl-D-alanine ligase: E2636_02145.
* L-Homoserine <=> L-Aspartate 4-semialdehyde. L-Homoserine + NAD+ <=> L-Aspartate 4-semialdehyde + NADH + H+ (R01773, EC 1.1.1.3). Catalysed by homoserine dehydrogenase: E2636_03490, E2636_15060, E2636_15840.
* L-Homoserine <=> L-Aspartate 4-semialdehyde. L-Homoserine + NADP+ <=> L-Aspartate 4-semialdehyde + NADPH + H+ (R01775, EC 1.1.1.3). Catalysed by homoserine dehydrogenase: E2636_03490, E2636_15060, E2636_15840.

Compounds on the reference map, across all species
Acetyl-CoA; 2-Oxoglutarate; L-Lysine; L-Aspartate; L-Homoserine; 2-Oxoadipate; L-Aspartate 4-semialdehyde; N6-(L-1,3-Dicarboxypropyl)-L-lysine; LL-2,6-Diaminoheptanedioate; meso-2,6-Diaminoheptanedioate; L-2-Aminoadipate; (R)-2-Hydroxybutane-1,2,4-tricarboxylate; 4-Phospho-L-aspartate; L-2-Amino-6-oxoheptanedioate; 2,3,4,5-Tetrahydrodipicolinate; (Z)-But-1-ene-1,2,4-tricarboxylate; L-2-Aminoadipate 6-semialdehyde; N6-Acetyl-LL-2,6-diaminoheptanedioate; N-Succinyl-LL-2,6-diaminoheptanedioate; N-Succinyl-2-L-amino-6-oxoheptanedioate; UDP-N-acetylmuramoyl-L-alanyl-gamma-D-glutamyl-meso-2,6-diaminopimelate; UDP-N-acetylmuramoyl-L-alanyl-D-glutamyl-6-carboxy-L-lysyl-D-alanyl-D-alanine; alpha-Aminoadipoyl-S-acyl enzyme; N-Acetyl-L-2-amino-6-oxopimelate; L-2-Aminoadipate adenylate; Homoisocitrate; L-Pyrrolysine; LysW-gamma-L-alpha-aminoadipate; LysW-gamma-L-alpha-aminoadipyl 6-phosphate; LysW-gamma-L-alpha-aminoadipate 6-semialdehyde; LysW-gamma-L-lysine; (2S,4S)-4-Hydroxy-2,3,4,5-tetrahydrodipicolinate; (2R,3R)-3-Methylornithine; (2R,3R)-3-Methylornithinyl-N6-lysine; (2R,3R)-3-Methylglutamyl-5-semialdehyde-N6-lysine

Modules complete in this genome
* Lysine biosynthesis, acetyl-DAP pathway, aspartate => lysine (M00525)

Related pathways
* Glycolysis / Gluconeogenesis; Citrate cycle (TCA cycle); Alanine, aspartate and glutamate metabolism; Glycine, serine and threonine metabolism; Lysine degradation; Peptidoglycan biosynthesis; Pyruvate metabolism
